Pathway: Limonene and pinene degradation - Abyssibius alkaniclasticus
KEGG pathway aalk00903
Organism: Abyssibius alkaniclasticus (Prokaryotes > Bacteria > Alphaproteobacteria > Abyssibius)
Genes are placed on KEGG's reference pathway by orthology. The organism may not use every step.
Only part of this genome's gene assignments is listed here.
Class: Metabolism > Metabolism of terpenoids and polyketides

Reactions
* Perillyl aldehyde => Perillic acid. Perillyl aldehyde + H2O + NAD+ <=> Perillic acid + NADH + H+ (R06366, EC 1.2.1.3). Catalysed by aldehyde dehydrogenase (NAD+): LGT41_0007285, LGT41_0008305, LGT41_0008325, LGT41_0014315.
